Ubiquinone and other terpenoid-quinone biosynthesis - Vibrio japonicus
KEGG pathway vjp00130
Organism: Vibrio japonicus (Prokaryotes > Bacteria > other Gammaproteobacteria > Vibrio)
The steps and any description are KEGG's general ones. This genome's genes are matched to them by orthology.
Class: Metabolism > Metabolism of cofactors and vitamins

Ubiquinone (UQ), also called coenzyme Q, and plastoquinone (PQ) are electron carriers in oxidative phosphorylation and photosynthesis, respectively. The quinoid nucleus of ubiquinone is derived from the shikimate pathway; 4-hydroxybenzoate is directly formed from chorismate in bacteria, while it can be formed from either chorismate or tyrosine in yeast. The following biosynthesis of terpenoid moiety involves reactions of prenylation, decarboxylation, and three hydroxylations alternating with three methylations. The order of these reactions are somewhat different between bacteria and yeast. Phylloquinone (vitamin K1), menaquinone (vitamin K2), and tocopherol (vitamin E) are fat-soluble vitamins. Phylloquinone is a compound present in all photosynthetic plants serving as a cofactor for photosystem I-mediated electron transport. Menaquinone is an obligatory component of the electron-transfer pathway in bacteria.

Menaquinone biosynthesis, chorismate (+ polyprenyl-PP) => menaquinol (module M00116, complete in this genome)
(1) Chorismate <=> Isochorismate (R01717, EC 5.4.4.2). Catalysed by menaquinone-specific isochorismate synthase: NP165_04755.
(2) Isochorismate => 2-Succinyl-5-enolpyruvyl-6-hydroxy-3-cyclohexene-1-carboxylate. Isochorismate + 2-Oxoglutarate <=> 2-Succinyl-5-enolpyruvyl-6-hydroxy-3-cyclohexene-1-carboxylate + CO2 (R08165, EC 2.2.1.9). Catalysed by 2-succinyl-5-enolpyruvyl-6-hydroxy-3-cyclohexene-1-carboxylate synthase: menD (NP165_04760).
(3) 2-Succinyl-5-enolpyruvyl-6-hydroxy-3-cyclohexene-1-carboxylate => (1R,6R)-6-Hydroxy-2-succinylcyclohexa-2,4-diene-1-carboxylate. 2-Succinyl-5-enolpyruvyl-6-hydroxy-3-cyclohexene-1-carboxylate <=> (1R,6R)-6-Hydroxy-2-succinylcyclohexa-2,4-diene-1-carboxylate + Pyruvate (R08166, EC 4.2.99.20). Catalysed by 2-succinyl-6-hydroxy-2,4-cyclohexadiene-1-carboxylate synthase: menH (NP165_04765).
(4) (1R,6R)-6-Hydroxy-2-succinylcyclohexa-2,4-diene-1-carboxylate => 2-Succinylbenzoate. 2-Succinylbenzoate + H2O <=> (1R,6R)-6-Hydroxy-2-succinylcyclohexa-2,4-diene-1-carboxylate (R04031, EC 4.2.1.113). Catalysed by o-succinylbenzoate synthase: menC (NP165_04775).
(5) 2-Succinylbenzoate => 2-Succinylbenzoyl-CoA. ATP + 2-Succinylbenzoate + CoA <=> AMP + Diphosphate + 2-Succinylbenzoyl-CoA (R04030, EC 6.2.1.26). Catalysed by o-succinylbenzoate---CoA ligase: menE (NP165_04780).
(6) 2-Succinylbenzoyl-CoA <=> 1,4-Dihydroxy-2-naphthoyl-CoA. 2-Succinylbenzoyl-CoA <=> 1,4-Dihydroxy-2-naphthoyl-CoA + H2O (R07263, EC 4.1.3.36). Catalysed by naphthoate synthase: menB (NP165_04770).
(7) 1,4-Dihydroxy-2-naphthoyl-CoA => 1,4-Dihydroxy-2-naphthoate. 1,4-Dihydroxy-2-naphthoyl-CoA + H2O <=> 1,4-Dihydroxy-2-naphthoate + CoA (R07262, EC 3.1.2.28). Catalysed by 1,4-dihydroxy-2-naphthoyl-CoA hydrolase: NP165_13435.
(8) 1,4-Dihydroxy-2-naphthoate + all-trans-Polyprenyl diphosphate => Demethylmenaquinol. all-trans-Polyprenyl diphosphate + 1,4-Dihydroxy-2-naphthoate <=> Demethylmenaquinol + Diphosphate + CO2 (R10757, EC 2.5.1.74). Catalysed by 1,4-dihydroxy-2-naphthoate polyprenyltransferase: NP165_01175.
(9) Demethylmenaquinol => Menaquinol. Demethylmenaquinol + S-Adenosyl-L-methionine <=> Menaquinol + S-Adenosyl-L-homocysteine (R09736, EC 2.1.1.163). Catalysed by demethylmenaquinone methyltransferase / 2-methoxy-6-polyprenyl-1,4-benzoquinol methylase: ubiE (NP165_12925).

Ubiquinone biosynthesis, prokaryotes, chorismate (+ polyprenyl-PP) => ubiquinol (module M00117, complete in this genome)
(1) Chorismate <=> 4-Hydroxybenzoate. 4-Hydroxybenzoate + Pyruvate <=> Chorismate (R01302, EC 4.1.3.40). Catalysed by chorismate lyase: NP165_00680.
(2) 4-Hydroxybenzoate + all-trans-Polyprenyl diphosphate => 4-Hydroxy-3-polyprenylbenzoate. all-trans-Polyprenyl diphosphate + 4-Hydroxybenzoate <=> 4-Hydroxy-3-polyprenylbenzoate + Diphosphate (R05000, EC 2.5.1.39). Catalysed by 4-hydroxybenzoate polyprenyltransferase: ubiA (NP165_00685).
(3) 4-Hydroxy-3-polyprenylbenzoate => 2-Polyprenylphenol. 2-Polyprenylphenol + CO2 <=> 4-Hydroxy-3-polyprenylbenzoate (R04985, EC 4.1.1.98). Catalysed by 4-hydroxy-3-polyprenylbenzoate decarboxylase: ubiD (NP165_00440); flavin prenyltransferase: NP165_01650.
(4) 2-Polyprenylphenol => 2-Polyprenyl-6-hydroxyphenol. 2-Polyprenylphenol + NADPH + H+ + Oxygen <=> 2-Polyprenyl-6-hydroxyphenol + NADP+ + H2O (R08768, EC 1.14.13.240). Catalysed by 2-polyprenylphenol 6-hydroxylase: NP165_02300.
(5) 2-Polyprenyl-6-hydroxyphenol => 2-Polyprenyl-6-methoxyphenol. 2-Polyprenyl-6-hydroxyphenol + S-Adenosyl-L-methionine <=> 2-Polyprenyl-6-methoxyphenol + S-Adenosyl-L-homocysteine (R08769, EC 2.1.1.222). Catalysed by 2-polyprenyl-6-hydroxyphenyl methylase / 3-demethylubiquinone-9 3-methyltransferase: ubiG (NP165_06005).
(6) 2-Polyprenyl-6-methoxyphenol => 2-Methoxy-6-all-trans-polyprenyl-1,4-benzoquinol. 2-Polyprenyl-6-methoxyphenol + Oxygen <=> 2-Methoxy-6-all-trans-polyprenyl-1,4-benzoquinol + H2O (R12658, EC 1.14.13.-). Catalysed by 2-octaprenyl-6-methoxyphenol hydroxylase: ubiH (NP165_02295).
(7) 2-Methoxy-6-all-trans-polyprenyl-1,4-benzoquinol => 5-Methoxy-2-methyl-3-(all-trans-polyprenyl)benzene-1,4-diol. S-Adenosyl-L-methionine + 2-Methoxy-6-all-trans-polyprenyl-1,4-benzoquinol <=> S-Adenosyl-L-homocysteine + 5-Methoxy-2-methyl-3-(all-trans-polyprenyl)benzene-1,4-diol (R09737, EC 2.1.1.201). Catalysed by demethylmenaquinone methyltransferase / 2-methoxy-6-polyprenyl-1,4-benzoquinol methylase: ubiE.
(8) 5-Methoxy-2-methyl-3-(all-trans-polyprenyl)benzene-1,4-diol => 3-Demethylubiquinol. 5-Methoxy-2-methyl-3-(all-trans-polyprenyl)benzene-1,4-diol + Reduced acceptor + Oxygen <=> 3-Demethylubiquinol + Acceptor + H2O (R12067, EC 1.14.99.60). Catalysed by 3-demethoxyubiquinol 3-hydroxylase: NP165_03460.
(9) 3-Demethylubiquinol => Ubiquinol. S-Adenosyl-L-methionine + 3-Demethylubiquinol <=> S-Adenosyl-L-homocysteine + Ubiquinol (R12657, EC 2.1.1.64). Catalysed by 2-polyprenyl-6-hydroxyphenyl methylase / 3-demethylubiquinone-9 3-methyltransferase: ubiG.

Ubiquinone biosynthesis, O2-independent, prokaryotes, chorismate (+ polyprenyl-PP) => ubiquinol (module M00989, complete in this genome)
(1) Chorismate <=> 4-Hydroxybenzoate. Reaction R01302 (NP165_00680), as in step 1 of module M00117.
(2) 4-Hydroxybenzoate + all-trans-Polyprenyl diphosphate => 4-Hydroxy-3-polyprenylbenzoate. Reaction R05000 (ubiA), as in step 2 of module M00117.
(3) 4-Hydroxy-3-polyprenylbenzoate => 2-Polyprenylphenol. Reaction R04985 (ubiD, NP165_01650), as in step 3 of module M00117.
(4) 2-Polyprenylphenol => 2-Polyprenyl-6-hydroxyphenol. 2-Polyprenylphenol + Prephenate + Acceptor <=> 2-Polyprenyl-6-hydroxyphenol + Phenylpyruvate + CO2 + Reduced acceptor (R13439, EC 1.97.1.15). Catalysed by 2-(all-trans-polyprenyl)phenol 6-hydroxylase (prephenate) UbiU: NP165_02575; 2-(all-trans-polyprenyl)phenol 6-hydroxylase (prephenate) UbiV: NP165_02570.
(5) 2-Polyprenyl-6-hydroxyphenol => 2-Polyprenyl-6-methoxyphenol. Reaction R08769 (ubiG), as in step 5 of module M00117.
(6) 2-Polyprenyl-6-methoxyphenol => 2-Methoxy-6-all-trans-polyprenyl-1,4-benzoquinol. 2-Polyprenyl-6-methoxyphenol + Prephenate + Acceptor <=> 2-Methoxy-6-all-trans-polyprenyl-1,4-benzoquinol + Phenylpyruvate + CO2 + Reduced acceptor (R13440, EC 1.97.1.15). Catalysed by 2-(all-trans-polyprenyl)phenol 6-hydroxylase (prephenate) UbiU: NP165_02575; 2-(all-trans-polyprenyl)phenol 6-hydroxylase (prephenate) UbiV: NP165_02570.
(7) 2-Methoxy-6-all-trans-polyprenyl-1,4-benzoquinol => 5-Methoxy-2-methyl-3-(all-trans-polyprenyl)benzene-1,4-diol. Reaction R09737 (ubiE), as in step 7 of module M00117.
(8) 5-Methoxy-2-methyl-3-(all-trans-polyprenyl)benzene-1,4-diol => 3-Demethylubiquinol. 5-Methoxy-2-methyl-3-(all-trans-polyprenyl)benzene-1,4-diol + Prephenate + Acceptor <=> 3-Demethylubiquinol + Phenylpyruvate + CO2 + Reduced acceptor (R13441, EC 1.97.1.15). Catalysed by 2-(all-trans-polyprenyl)phenol 6-hydroxylase (prephenate) UbiU: NP165_02575; 2-(all-trans-polyprenyl)phenol 6-hydroxylase (prephenate) UbiV: NP165_02570.
(9) 3-Demethylubiquinol => Ubiquinol. Reaction R12657 (ubiG), as in step 9 of module M00117.

Further reactions
Phylloquinone => Phylloquinol. Phylloquinone + NADH + H+ <=> Phylloquinol + NAD+ (R03816, EC 1.6.5.2). Catalysed by NAD(P)H dehydrogenase (quinone): wrbA (NP165_03920).
Links 2-Polyprenyl-3-methyl-6-methoxy-1,4-benzoquinone and 2-Polyprenyl-3-methyl-5-hydroxy-6-methoxy-1,4-benzoquinone. 2-Polyprenyl-3-methyl-6-methoxy-1,4-benzoquinone + Reduced acceptor + Oxygen <=> 2-Polyprenyl-3-methyl-5-hydroxy-6-methoxy-1,4-benzoquinone + Acceptor + H2O (R08775, EC 1.14.13.-). Catalysed by 3-demethoxyubiquinol 3-hydroxylase: NP165_03460.
Menaquinone => Menaquinol. Menaquinone + H+ + NADH <=> Menaquinol + NAD+ (R02964, EC 1.6.5.2). Catalysed by NAD(P)H dehydrogenase (quinone): wrbA.
3-(4-Hydroxyphenyl)pyruvate => Homogentisate. 3-(4-Hydroxyphenyl)pyruvate + Oxygen <=> Homogentisate + CO2 (R02521, EC 1.13.11.27). Catalysed by 4-hydroxyphenylpyruvate dioxygenase: hppD (NP165_07330).
2-Polyprenyl-6-methoxyphenol + Oxygen <=> 2-Polyprenyl-6-methoxy-1,4-benzoquinone + H2O (R08773, EC 1.14.13.-). Catalysed by 2-octaprenyl-6-methoxyphenol hydroxylase: ubiH.
2-Polyprenyl-6-methoxy-1,4-benzoquinone + S-Adenosyl-L-methionine <=> 2-Polyprenyl-3-methyl-6-methoxy-1,4-benzoquinone + S-Adenosyl-L-homocysteine (R08774). Catalysed by demethylmenaquinone methyltransferase / 2-methoxy-6-polyprenyl-1,4-benzoquinol methylase: ubiE.

Other genes on the map
NP165_02585: SCP2 domain-containing protein [K24843]

Modules complete in this genome
Menaquinone biosynthesis, chorismate (+ polyprenyl-PP) => menaquinol (M00116)
Ubiquinone biosynthesis, prokaryotes, chorismate (+ polyprenyl-PP) => ubiquinol (M00117)
Ubiquinone biosynthesis, O2-independent, prokaryotes, chorismate (+ polyprenyl-PP) => ubiquinol (M00989)
